# Sulfur relay system - Maioricimonas rarisocia
KEGG pathway mri04122
Organism: Maioricimonas rarisocia (Prokaryotes > Bacteria > Planctomycetota > Maioricimonas)
Derived from the reference map by orthology, which does not show that the pathway is active here.
Class: Genetic Information Processing > Folding, sorting and degradation

## Interactions and regulation (reference wiring, genes placed by orthology)
iscS/nifS activates rhdA.
Mal4_07890 [moaD]/Mal4_23370 [moaD]/Mal4_34720 [moaD] binds moeB.
iscS/nifS activates moeB.

## Genes
iscS (Mal4_08770): Cysteine desulfurase [K04487; EC 2.8.1.7]
nifS (Mal4_30240): Cysteine desulfurase [K04487; EC 2.8.1.7]
rhdA (Mal4_50190): Thiosulfate sulfurtransferase [K01011; EC 2.8.1.1, 2.8.1.2]
mnmA (Mal4_16140): tRNA-specific 2-thiouridylase MnmA [K00566; EC 2.8.1.13]
Mal4_42260: molybdopterin synthase small subunit [K21232]
moaA_1 (Mal4_42240): Cyclic pyranopterin monophosphate synthase [K03639; EC 4.1.99.22]
Mal4_07890: hypothetical protein [K03636]
Mal4_23370: ThiS family protein [K03636]
Mal4_34720: ThiS family protein [K03636]
moeB (Mal4_54560): Molybdopterin-synthase adenylyltransferase [K21029; EC 2.7.7.80]
moaC (Mal4_27510): Cyclic pyranopterin monophosphate synthase accessory protein [K03637; EC 4.6.1.17]
mog (Mal4_07040): Molybdopterin adenylyltransferase [K03831; EC 2.7.7.75]
thiS (Mal4_25710): Sulfur carrier protein ThiS [K03154]
